MapMan bin: Photosynthesis > photophosphorylation > photosystem II > assembly > assembly factor (HCF136)
Species: Schrenkiella parvula
Database: MapMan bin assignment (PLAZA 5.0)
Identifier: 1.1.1.3.5
Parent bin: Photosynthesis > photophosphorylation > photosystem II > assembly

Genes assigned to this bin (1):
- Sp2g24000
